One subsystem of EMBL GEMs Leptospirillum ferriphilum ML 04, a genome-scale metabolic model of Leptospirillum ferriphilum ML 04: 33 reactions and 9 genes.
The model file names no subsystems; reactions are grouped by the subsystem or pathway that their identifiers have in BiGG, VMH, KEGG or MetaCyc, so a group may be only a fragment of its pathway.

- H+ [extracellular space] + 2-Phosphoglycolate [extracellular space] <=> 2-Phosphoglycolate [cytosol] + H+ [cytosol]. 2 Phosphoglycolate transport inout via proton symport, no gene assigned.
- L-Asparagine [extracellular space] + H+ [extracellular space] <=> L-Asparagine [cytosol] + H+ [cytosol]. L asparagine reversible transport via proton symport, no gene assigned.
- Calcium [cytosol] + H+ [extracellular space] <=> H+ [cytosol] + Calcium [extracellular space]. Calcium transport inout via proton antiporter, no gene assigned.
- Cadmium [cytosol] + H+ [extracellular space] + Potassium [extracellular space] => H+ [cytosol] + Potassium [cytosol] + Cadmium [extracellular space]. Cadminum transport out via antiport, no gene assigned.
- H+ [extracellular space] + L-Citrulline [extracellular space] <=> L-Citrulline [cytosol] + H+ [cytosol]. Citrulline reversible transport via proton symport, no gene assigned.
- Citrate [extracellular space] + H+ [extracellular space] + Mn2+ [extracellular space] => Citrate [cytosol] + H+ [cytosol] + Mn2+ [cytosol]. Citrate transport in via Mn complex, no gene assigned.
- Cytosine [extracellular space] + H+ [extracellular space] => Cytosine [cytosol] + H+ [cytosol]. Cytosine transport in via proton symport, encoded by WP_081579062.1.
- ATP [cytosol] + Cu2+ [cytosol] + H2O [cytosol] => ADP [cytosol] + H+ [cytosol] + Phosphate [cytosol] + Cu2+ [extracellular space]. Copper export via ATPase (EC 3.6.3.4), encoded by WP_041772043.1.
- Cys-Gly [extracellular space] + H+ [extracellular space] => Cys-Gly [cytosol] + H+ [cytosol]. Cys Gly transport in via symport, no gene assigned.
- Dodecanoate (n-C12:0) [periplasm] + H+ [periplasm] => Dodecanoate (n-C12:0) [cytosol] + H+ [cytosol]. Dodecanoate transport via proton symport, no gene assigned.
- D-Galactose [extracellular space] + H+ [extracellular space] => D-Galactose [cytosol] + H+ [cytosol]. D galactose transport in via proton symport, no gene assigned.
- D-Galacturonate [extracellular space] + H+ [extracellular space] <=> D-Galacturonate [cytosol] + H+ [cytosol]. D-galacturonate transport via proton symport, reversible, no gene assigned.
- D-Glucuronate [extracellular space] + H+ [extracellular space] <=> D-Glucuronate [cytosol] + H+ [cytosol]. D-glucuronate transport via proton symport, reversible, no gene assigned.
- Glycine betaine [extracellular space] + H+ [extracellular space] <=> Glycine betaine [cytosol] + H+ [cytosol]. Glycine betaine transport via proton symport, reversible, no gene assigned.
- H2 [cytosol] <=> H2 [extracellular space]. Hydrogen transport, no gene assigned.
- ATP [cytosol] + H2O [cytosol] + Bicarbonate [extracellular space] => ADP [cytosol] + H+ [cytosol] + Bicarbonate [cytosol] + Phosphate [cytosol]. Bicarbonate transport via ABC, no gene assigned.
- H+ [periplasm] + Hexadecanoate (n-C16:0) [periplasm] => H+ [cytosol] + Hexadecanoate (n-C16:0) [cytosol]. Hexadecanoate transport via proton symport, encoded by WP_014960556.1.
- ATP [cytosol] + H2O [cytosol] + Potassium [extracellular space] => ADP [cytosol] + H+ [cytosol] + Potassium [cytosol] + Phosphate [cytosol]. Potassium ABC transporter (EC 3.6.3.12), encoded by WP_014960305.1 and WP_014960306.1 and WP_014960307.1.
- ATP [cytosol] + H2O [cytosol] + Maltoheptaose [extracellular space] => ADP [cytosol] + H+ [cytosol] + Maltoheptaose [cytosol] + Phosphate [cytosol]. MALTHPabc, no gene assigned.
- ATP [cytosol] + H2O [cytosol] + Maltohexaose [extracellular space] => ADP [cytosol] + H+ [cytosol] + Maltohexaose [cytosol] + Phosphate [cytosol]. Maltohexaose transport via ABC system, no gene assigned.
- ATP [cytosol] + H2O [cytosol] + L-Methionine [extracellular space] => ADP [cytosol] + H+ [cytosol] + L-Methionine [cytosol] + Phosphate [cytosol]. L-methionine transport via ABC system, no gene assigned.
- H+ [periplasm] + Ammonium [periplasm] => H+ [cytosol] + Ammonium [cytosol]. Ammonia ireversible transport (periplasm), encoded by WP_014960127.1.
- ATP [cytosol] + H2O [cytosol] + Nickel [extracellular space] => ADP [cytosol] + H+ [cytosol] + Nickel [cytosol] + Phosphate [cytosol]. Nickel transport via ABC system (EC 3.6.3.24), no gene assigned.
- H+ [periplasm] + Undecaprenyl diphosphate galactose-rhamnose-mannose-abequose-acetyl [cytosol] => H+ [cytosol] + Undecaprenyl diphosphate galactose-rhamnose-mannose-abequose-acetyl [periplasm]. O-antigen unit (O5) translocase, no gene assigned.
- Undecaprenyl diphosphate galactose-rhamnose-mannose-abequose-acetyl [periplasm] => Undecaprenyl diphosphate galactose-rhamnose-mannose-abequose-acetyl [extracellular space]. O-antigen unit (O5) translocase, no gene assigned.
- H+ [periplasm] + Octadecanoate (n-C18:0) [periplasm] => H+ [cytosol] + Octadecanoate (n-C18:0) [cytosol]. Octadecanoate transport via proton symport, no gene assigned.
- H+ [periplasm] + Octadecenoate (n-C18:1) [periplasm] => H+ [cytosol] + Octadecenoate (n-C18:1) [cytosol]. Octadecenoate transport via proton symport, no gene assigned.
- ATP [cytosol] + H2O [cytosol] + Phosphate [extracellular space] => ADP [cytosol] + H+ [cytosol] + 2 Phosphate [cytosol]. Phosphate transport via ABC system (EC 3.6.3.27), encoded by WP_014961945.1.
- H+ [extracellular space] + D-O-Phosphoserine [extracellular space] <=> H+ [cytosol] + D-O-Phosphoserine [cytosol]. D O Phosphoserine transport inout via proton symport, no gene assigned.
- H+ [extracellular space] + Shikimate [extracellular space] <=> H+ [cytosol] + Shikimate [cytosol]. SKMt2, encoded by WP_041772416.1.
- Sulfur [extracellular space] <=> Sulfur [cytosol]. Sulfur diffusion, spontaneous (no gene).
- H+ [extracellular space] + Thymidine [extracellular space] => H+ [cytosol] + Thymidine [cytosol]. Thymidine transport in via proton symport, no gene assigned.
- H+ [periplasm] + Tetradecanoate (n-C14:0) [periplasm] => H+ [cytosol] + Tetradecanoate (n-C14:0) [cytosol]. Tetradecanoate transport via proton symport, no gene assigned.

Genes: WP_081579062.1, WP_041772043.1, WP_014960556.1, WP_014960305.1, WP_014960306.1, WP_014960307.1, WP_014960127.1, WP_014961945.1, WP_041772416.1

Subsystem: Transport